Gut microbiome atlas model msp_1838: Alanine, aspartate and glutamate metabolism
Organism: unclassified Fusobacterium (metagenomic species pangenome msp_1838)
17 reactions.
The model file names no subsystems; reactions are grouped by the subsystem or pathway that their identifiers have in BiGG, VMH, KEGG or MetaCyc, so a group may be only a fragment of its pathway.

- H2O + 2-Oxoglutaramate → NH3 + 2-Oxoglutarate in the cytosol. 2-Oxoglutaramate amidohydrolase (EC 3.5.1.3), no gene assigned.
- NADPH + 2-Oxoglutarate + L-Glutamine + H+ → NADP + 2 L-Glutamate in the cytosol. L-Glutamate:NADP+ oxidoreductase (transaminating) (EC 1.4.1.13), no gene assigned.
- ATP + NH3 + L-Glutamate → ADP + Phosphate + L-Glutamine + H+ in the cytosol. L-Glutamate:ammonia ligase (ADP-forming) (EC 6.3.1.2), no gene assigned.
- H2O + L-Glutamine → NH3 + L-Glutamate in the cytosol. L-Glutamine amidohydrolase (EC 3.5.1.2, 3.5.1.38, 6.3.5.5), no gene assigned.
- 2-Oxoglutarate + L-Aspartate ⇌ L-Glutamate + Oxaloacetate in the cytosol. L-Aspartate:2-oxoglutarate aminotransferase (EC 2.6.1.1), no gene assigned.
- 2-Oxoglutarate + GABA ⇌ L-Glutamate + 4-Oxobutanoate in the cytosol. 4-Aminobutanoate:2-oxoglutarate aminotransferase (EC 2.6.1.19), no gene assigned.
- H2O + NAD + 4-Oxobutanoate → NADH + Succinate + 2 H+ in the cytosol. Succinate-semialdehyde:NAD+ oxidoreductase (EC 1.2.1.16, 1.2.1.24), no gene assigned.
- H2O + NADP + 4-Oxobutanoate → NADPH + Succinate + 2 H+ in the cytosol. Succinate-semialdehyde:NADP+ oxidoreductase (EC 1.2.1.16), no gene assigned.
- L-Glutamine + D-fructose-6-phosphate → L-Glutamate + D-Glucosamine phosphate in the cytosol. L-Glutamine:D-fructose-6-phosphate aminotransferase (hexose (EC 2.6.1.16), no gene assigned.
- NADPH + NH3 + 2-Oxoglutarate + H+ → H2O + NADP + L-Glutamate in the cytosol. L-Glutamate:NADP+ oxidoreductase (deaminating) (EC 1.4.1.3, 1.4.1.4), no gene assigned.
- H2O + 2-Oxosuccinamate → NH3 + Oxaloacetate in the cytosol. 2-Oxosuccinamate amidohydrolase (EC 3.5.1.3), no gene assigned.
- H2O + O2 + L-Aspartate → NH3 + H2O2 + Oxaloacetate in the cytosol. L-Aspartic acid:oxygen oxidoreductase (deaminating) (EC 1.4.3.2, 1.4.3.16), no gene assigned.
- ATP + NH3 + L-Aspartate → PPi + AMP + L-Asparagine in the cytosol. L-Aspartate:ammonia ligase (AMP-forming) (EC 6.3.1.1), no gene assigned.
- H2O + L-Asparagine → NH3 + L-Aspartate in the cytosol. L-Asparagine amidohydrolase (EC 3.5.1.1, 3.5.1.38), no gene assigned.
- L-Aspartate → NH3 + Fumarate in the cytosol. L-Aspartate ammonia-lyase (EC 3.5.1.38, 4.3.1.1), no gene assigned.
- ATP + L-Aspartate + Citrulline ⇌ PPi + AMP + L-Argininosuccinate in the cytosol. L-Citrulline:L-aspartate ligase (AMP-forming) (EC 6.3.4.5), no gene assigned.
- L-Argininosuccinate → L-Arginine + Fumarate in the cytosol. N-(L-Argininosuccinate) arginie-lyase (EC 4.3.2.1), no gene assigned.